Organism: Oryza alta
Source: MapMan bin assignment (PLAZA 5.0)

Genes assigned to this bin (5):
GWHGAZTO032683, GWHGAZTO036604, GWHGAZTO061909, GWHGAZTO081727, GWHGAZTO085502

MapMan bin: Cellular respiration > glycolysis > cytosolic glycolysis > phosphoglycerate mutase
Identifier: 2.1.1.6
Parent bin: Cellular respiration > glycolysis > cytosolic glycolysis
